Glycerol degradation via glycerol kinase pathway in Desulfatibacillum aliphaticivorans

Class: Polyol metabolism. Proteins placed by automatic annotation (unreviewed entries).

Sub-pathway: sn-glycerol 3-phosphate from glycerol
Step 1 of 1: glycerol kinase (EC 2.7.1.30). Genes: glpK (Dalk_2599, B8FIQ1)
  glycerol + ATP = sn-glycerol 3-phosphate + ADP + H(+) [RHEA:21644]
